Organism: Cajanus cajan
Source: PlantRegMap
Method: promoter motif matches that lie in conserved elements or pass the FunTFBS conservation filter

Targets with a functional binding site (FunTFBS) (7):
C.cajan_22047, C.cajan_46852, C.cajan_13201, C.cajan_09750, C.cajan_21467, C.cajan_39149, C.cajan_29579

Targets with a motif in a conserved element (117):
C.cajan_07605, C.cajan_05567, C.cajan_19926, C.cajan_25866, C.cajan_02699, C.cajan_40843, C.cajan_32076, C.cajan_07811, C.cajan_38698, C.cajan_09093, C.cajan_28537, C.cajan_13551, C.cajan_43274, C.cajan_00928, C.cajan_16604, C.cajan_23502, C.cajan_29488, C.cajan_32966, C.cajan_08319, C.cajan_41798, C.cajan_11188, C.cajan_01664, C.cajan_23231, C.cajan_10680, C.cajan_23437,
C.cajan_24671, C.cajan_03521, C.cajan_07171, C.cajan_16073, C.cajan_40047, C.cajan_10367, C.cajan_11198, C.cajan_16974, C.cajan_24794, C.cajan_40593, C.cajan_16027, C.cajan_17189, C.cajan_30709, C.cajan_36092, C.cajan_21160, C.cajan_24212, C.cajan_06498, C.cajan_13406, C.cajan_23087, C.cajan_42763, C.cajan_09242, C.cajan_27487, C.cajan_36386, C.cajan_14588, C.cajan_32536,
C.cajan_12825, C.cajan_36413, C.cajan_34018, C.cajan_10758, C.cajan_03477, C.cajan_10846, C.cajan_39762, C.cajan_23732, C.cajan_17093, C.cajan_25640, C.cajan_07216, C.cajan_36203, C.cajan_00556, C.cajan_22616, C.cajan_05841, C.cajan_16752, C.cajan_12500, C.cajan_18527, C.cajan_17192, C.cajan_22340, C.cajan_04811, C.cajan_24729, C.cajan_21707, C.cajan_35108, C.cajan_24868,
C.cajan_43607, C.cajan_15541, C.cajan_39150, C.cajan_09367, C.cajan_14154, C.cajan_05555, C.cajan_34194, C.cajan_21082, C.cajan_01354, C.cajan_15591, C.cajan_02501, C.cajan_21862, C.cajan_25744, C.cajan_06252, C.cajan_36726, C.cajan_38430, C.cajan_35260, C.cajan_11322, C.cajan_16515, C.cajan_27190, C.cajan_23894, C.cajan_17162, C.cajan_38267, C.cajan_23520, C.cajan_24489,
C.cajan_32779, C.cajan_30008, C.cajan_45968, C.cajan_19451, C.cajan_30970, C.cajan_24449, C.cajan_12887, C.cajan_21032, C.cajan_39855, C.cajan_27974, C.cajan_05566, C.cajan_03019, C.cajan_25138, C.cajan_34370, C.cajan_46523, C.cajan_36424, C.cajan_16733

Regulon: C.cajan_33548 targets
